Archaeal ribosomal proteins in Nitrosopumilus maritimus SCM1

Genome GCF_000018465.1 (Nitrososphaerota); 20 of 33 orthologous groups present.

- RPP1A, Ribosomal protein L12E/L44/L45/RPP1/RPP2 (COG2058): NMAR_RS02010 (WP_012214757.1, 105 aa)
- RPL15A, Ribosomal protein L15E (COG1632): NMAR_RS06730 (WP_238523165.1, 190 aa)
- RPL18A, Ribosomal protein L18E (COG1727): NMAR_RS02285 (WP_012214810.1, 115 aa)
- RPL19A, Ribosomal protein L19E (COG2147): NMAR_RS02095 (WP_012214773.1, 151 aa)
- RPL21A, Ribosomal protein L21E (COG2139): NMAR_RS07420 (WP_012215767.1, 99 aa)
- RPL24A, Ribosomal protein L24E (COG2075): NMAR_RS01195 (WP_012214610.1, 66 aa)
- RPL30E, Ribosomal protein L30E (COG1911): NMAR_RS01870 (WP_012214735.1, 107 aa)
- RPL31A, Ribosomal protein L31E (COG2097): NMAR_RS06775 (WP_012215646.1, 187 aa)
- Rpl32e, Ribosomal protein L32E (COG1717): NMAR_RS02100 (WP_012214774.1, 134 aa)
- RPL43A, Ribosomal protein L37AE/L43A (COG1997): NMAR_RS02320 (WP_012214817.1, 70 aa)
- RPL37A, Ribosomal protein L37E (COG2126): NMAR_RS01155 (WP_012214603.1, 55 aa)
- RPS3A, Ribosomal protein S3AE (COG1890): NMAR_RS08110 (WP_012215895.1, 203 aa)
- RPS4A, Ribosomal protein S4E (COG1471): NMAR_RS04270 (WP_012215181.1, 238 aa)
- RPS6A, Ribosomal protein S6E (S10) (COG2125): NMAR_RS00370 (WP_012214458.1, 137 aa)
- RPS8A, Ribosomal protein S8E (COG2007): NMAR_RS02780 (WP_012214903.1, 127 aa)
- RPS17A, Ribosomal protein S17E (COG1383): NMAR_RS07645 (WP_012215813.1, 129 aa)
- RPS19A, Ribosomal protein S19E (S16A) (COG2238): NMAR_RS08680 (WP_012216007.1, 150 aa)
- RPS24A, Ribosomal protein S24E (COG2004): NMAR_RS02860 (WP_148680054.1, 138 aa)
- RPS27ae, Ribosomal protein S27AE (COG1998): NMAR_RS02855 (WP_012214917.1, 57 aa)
- RPS27A, Ribosomal protein S27E (COG2051): NMAR_RS08460 (WP_012215963.1, 65 aa)
Not found in this genome: Rpl7Ae (COG1358), RPL13 (COG4352), RPL14A (COG2163), RPL20A (COG2157), RPL34A (COG2174), Rpl35A (COG2451), RPL39 (COG2167), RPL40A (COG1552), RPL42A (COG1631), RPS25 (COG4901), RPS26B (COG4830), RPS28A (COG2053), RPS30 (COG4919)
